Organism: Gemmiger formicilis. Proteins placed by automatic annotation (unreviewed entries).

Other members. Genes: SAMN02745178_00619 (A0A1T4WHZ2)

Pathway: L-methionine biosynthesis via salvage pathway (amino-acid biosynthesis) in Gemmiger formicilis.
